A KEGG organism pathway
Organism: Kaistella flava (ex Peng et al. 2021) (Prokaryotes > Bacteria > Bacteroidota > Kaistella)
The steps and any description are KEGG's general ones. This genome's genes are matched to them by orthology.
Only part of this genome's gene assignments is listed here.

[Reactions]
  5-Oxopentanoate <=> Glutarate. 5-Oxopentanoate + NAD+ + H2O <=> Glutarate + NADH + H+ (R02401, EC 1.2.1.20). Catalysed by succinate-semialdehyde dehydrogenase / glutarate-semialdehyde dehydrogenase: Q73A0000_15555.
  Glutaryl-CoA => Crotonoyl-CoA. Glutaryl-CoA + Electron-transferring flavoprotein <=> Crotonoyl-CoA + Reduced electron-transferring flavoprotein + CO2 (R02488, EC 1.3.8.6). Catalysed by glutaryl-CoA dehydrogenase: Q73A0000_03105.
  Acetoacetyl-CoA => Acetyl-CoA. 2 Acetyl-CoA <=> CoA + Acetoacetyl-CoA (R00238, EC 2.3.1.9). Catalysed by acetyl-CoA C-acetyltransferase: Q73A0000_04500.
  [Dihydrolipoyllysine-residue succinyltransferase] S-glutaryldihydrolipoyllysine => Glutaryl-CoA. Glutaryl-CoA + Enzyme N6-(dihydrolipoyl)lysine <=> CoA + [Dihydrolipoyllysine-residue succinyltransferase] S-glutaryldihydrolipoyllysine (R02571, EC 2.3.1.61). Catalysed by 2-oxoglutarate dehydrogenase E2 component (dihydrolipoamide succinyltransferase): Q73A0000_02440, odhB (Q73A0000_06535).
  Enzyme N6-(dihydrolipoyl)lysine => Enzyme N6-(lipoyl)lysine. Enzyme N6-(dihydrolipoyl)lysine + NAD+ <=> Enzyme N6-(lipoyl)lysine + NADH + H+ (R07618, EC 1.8.1.4). Catalysed by dihydrolipoyl dehydrogenase: lpdA (Q73A0000_01710), lpdA (Q73A0000_04135).
  4-Trimethylammoniobutanal => 4-Trimethylammoniobutanoate. 4-Trimethylammoniobutanal + NAD+ + H2O <=> 4-Trimethylammoniobutanoate + NADH + H+ (R03283, EC 1.2.1.3). Catalysed by aldehyde dehydrogenase (NAD+): Q73A0000_06490, Q73A0000_15975.

Name of this pathway: Lysine degradation - Kaistella flava (ex Peng et al. 2021)
KEGG pathway kfa00310
Class: Metabolism > Amino acid metabolism
